EMBL GEMs Sporosarcina koreensis Q1: TCA cycle
Organism: Sporosarcina koreensis Q1
3 reactions and 4 genes.
The model file names no subsystems; reactions are grouped by the subsystem or pathway that their identifiers have in BiGG, VMH, KEGG or MetaCyc, so a group may be only a fragment of its pathway.

reaction | equation | compartment | EC | gene rule | PMID
Pyruvate carboxylase | ATP + Bicarbonate + Pyruvate => ADP + H+ + Oxaloacetate + Phosphate | cytosol | 6.4.1.1 | WP_060208927.1 or WP_060209021.1 or WP_060210526.1 | -
Pyruvate dehydrogenase (dihydrolipoamide dehydrogenase) reversible | NAD+ + Dihydrolipoamide => H+ + NADH + Lipoamide | cytosol | 1.8.1.4 | WP_060209605.1 | -
Oxoglutarate dehydrogenase (lipoamide) | 2-Oxoglutarate + H+ + Lipoamide <=> CO2 + S Succinyldihydrolipoamide | cytosol | 1.2.4.2 | - | -

Genes: WP_060208927.1, WP_060209021.1, WP_060210526.1, WP_060209605.1